Organism: Mus musculus (translated from human by orthology)
Modification: phosphorylation
Evidence: text mining, prediction, high-throughput screens or automatic expansion of pathway diagrams; not curated as such by hand; the effect may be indirect

Proteins and sites reported downstream:
1. Gria1: Ser836 [REACH; PMID 21498812]; Ser849 [REACH; PMID 21498812]
2. Limk1: Thr508 [REACH; PMID 19696021]
3. Sik1: Thr322 [Sparser; PMID 33861845]
4. Stmn1: Ser16 [Sparser; PMID 18817731]

Upstream protein: Camk1
Protein name: Calcium/calmodulin-dependent protein kinase type 1